# Cell cycle organisation > cytokinesis > phragmoplast microtubule organization > microtubule-based motor protein (Kinesin-10)

Organism: Cucumis sativus L.
Source: MapMan bin assignment (PLAZA 5.0)

Genes assigned to this bin (1):
- CsaV3_2G012640

Identifier: 13.4.3.4
Parent bin: Cell cycle organisation > cytokinesis > phragmoplast microtubule organization
